Aminosugar metabolism in Bacteroides rodentium JCM 16496
Subsystem of AGORA2 Bacteroides rodentium JCM 16496, a genome-scale metabolic model of Bacteroides rodentium JCM 16496, version 2.01. It holds 12 reactions and 35 genes.

1. N-Acetylneuraminate lyase, EC 4.1.3.3
   N-acetylneuraminate -> N-acetyl-D-mannosamine + Pyruvate  (cytosol)
   Genes: Bacteroides_rodentium_JCM_16496__.RAST.CDS.2998

2. N-Acetylglucosamine 2-Epimerase, EC 5.1.3.8
   N-acetyl-D-glucosamine <-> N-acetyl-D-mannosamine  (cytosol)
   Genes: Bacteroides_rodentium_JCM_16496__.RAST.CDS.4331 or Bacteroides_rodentium_JCM_16496__.RAST.CDS.976 or Bacteroides_rodentium_JCM_16496__.RAST.CDS.4340 or Bacteroides_rodentium_JCM_16496__.RAST.CDS.4341 or Bacteroides_rodentium_JCM_16496__.RAST.CDS.4330

3. UDP-N-acetyl-D-glucosamine 2-epimerase (Hydrolysis), EC 3.2.1.183, 5.1.3.14, 5.1.3.7
   H2O + UDP-N-acetyl-alpha-D-glucosamine(2-) <-> N-acetyl-D-mannosamine + H+ + UDP  (cytosol)
   Genes: Bacteroides_rodentium_JCM_16496__.RAST.CDS.1272 or Bacteroides_rodentium_JCM_16496__.RAST.CDS.4571

4. Hexosaminidase, EC 3.2.1.52
   N,N-diacetylchitobiose + H2O <-> 2 N-acetyl-D-glucosamine  (cytosol)
   Genes: Bacteroides_rodentium_JCM_16496__.RAST.CDS.1802 or Bacteroides_rodentium_JCM_16496__.RAST.CDS.3853 or Bacteroides_rodentium_JCM_16496__.RAST.CDS.1806 or Bacteroides_rodentium_JCM_16496__.RAST.CDS.1804 or Bacteroides_rodentium_JCM_16496__.RAST.CDS.291 or Bacteroides_rodentium_JCM_16496__.RAST.CDS.3626 or Bacteroides_rodentium_JCM_16496__.RAST.CDS.1805 or Bacteroides_rodentium_JCM_16496__.RAST.CDS.1801 or Bacteroides_rodentium_JCM_16496__.RAST.CDS.2798 or Bacteroides_rodentium_JCM_16496__.RAST.CDS.1803 or Bacteroides_rodentium_JCM_16496__.RAST.CDS.3851 or Bacteroides_rodentium_JCM_16496__.RAST.CDS.3852 or Bacteroides_rodentium_JCM_16496__.RAST.CDS.1807 or Bacteroides_rodentium_JCM_16496__.RAST.CDS.3625

5. UDP-N-Acetylglucosamine Diphosphorylase, EC 2.7.7.23
   N-Acetyl-D-glucosamine 1-phosphate + H+ + UTP -> Diphosphate + UDP-N-acetyl-alpha-D-glucosamine(2-)  (cytosol)

6. UDP-N-acetylglucosamine 2-epimerase, EC 5.1.3.14
   UDP-N-acetyl-alpha-D-glucosamine(2-) <-> UDP-N-acetyl-D-mannosamine  (cytosol)
   Genes: Bacteroides_rodentium_JCM_16496__.RAST.CDS.1272 or Bacteroides_rodentium_JCM_16496__.RAST.CDS.4571

7. beta-1,4-N-acetylmannosaminyltransferase, EC 2.4.1.187
   UDP-N-acetyl-D-mannosamine + Undecaprenyl diphospho N-acetyl-glucosamine <-> N-Acetyl-beta-D-mannosaminyl-1,4-N-acetyl-D- glucosaminyldiphosphoundecaprenol + H+ + UDP  (cytosol)
   Genes: Bacteroides_rodentium_JCM_16496__.RAST.CDS.1737

8. UDP-N-Acetylglucosamine 4-Epimerase, EC 5.1.3.7
   UDP-N-acetyl-alpha-D-glucosamine(2-) <-> UDP-N-acetyl-D-galactosamine(2-)  (cytosol)
   Genes: Bacteroides_rodentium_JCM_16496__.RAST.CDS.2962 or Bacteroides_rodentium_JCM_16496__.RAST.CDS.4562 or Bacteroides_rodentium_JCM_16496__.RAST.CDS.4557

9. UDP-N-acetylglucosamine acyltransferase, EC 2.3.1.129
   (R)-3-Hydroxytetradecanoyl-[acyl-carrier protein] + UDP-N-acetyl-alpha-D-glucosamine(2-) <-> acyl carrier protein + UDP-3-O-(3-hydroxytetradecanoyl)-N-acetylglucosamine  (cytosol)
   Genes: Bacteroides_rodentium_JCM_16496__.RAST.CDS.4039 or Bacteroides_rodentium_JCM_16496__.RAST.CDS.5065

10. UDP-N-acetylglucosamine 1-carboxyvinyltransferase (EC 2.5.1.7)
   Phosphoenolpyruvate + UDP-N-acetyl-alpha-D-glucosamine(2-) <-> phosphate + UDP-N-acetyl-3-O-(1-carboxyvinyl)-D-glucosamine  (cytosol)
   Genes: Bacteroides_rodentium_JCM_16496__.RAST.CDS.3639

11. Glucosamine-6-Phosphate Deaminase, EC 3.5.99.6
   D-Glucosamine 6-phosphate + H2O -> D-Fructose 6-phosphate + Ammonium  (cytosol)
   Genes: Bacteroides_rodentium_JCM_16496__.RAST.CDS.4836 or Bacteroides_rodentium_JCM_16496__.RAST.CDS.1043 or Bacteroides_rodentium_JCM_16496__.RAST.CDS.3685 or Bacteroides_rodentium_JCM_16496__.RAST.CDS.4837 or Bacteroides_rodentium_JCM_16496__.RAST.CDS.3398

12. Glutamine-Fructose-6-Phosphate Transaminase, EC 2.6.1.16
   D-Fructose 6-phosphate + L-glutamine -> D-Glucosamine 6-phosphate + L-glutamate  (cytosol)
   Genes: Bacteroides_rodentium_JCM_16496__.RAST.CDS.4600

Genes: Bacteroides_rodentium_JCM_16496__.RAST.CDS.4331, Bacteroides_rodentium_JCM_16496__.RAST.CDS.976, Bacteroides_rodentium_JCM_16496__.RAST.CDS.4340, Bacteroides_rodentium_JCM_16496__.RAST.CDS.4341, Bacteroides_rodentium_JCM_16496__.RAST.CDS.4330, Bacteroides_rodentium_JCM_16496__.RAST.CDS.2998, Bacteroides_rodentium_JCM_16496__.RAST.CDS.1802, Bacteroides_rodentium_JCM_16496__.RAST.CDS.3853, Bacteroides_rodentium_JCM_16496__.RAST.CDS.1806, Bacteroides_rodentium_JCM_16496__.RAST.CDS.1804, Bacteroides_rodentium_JCM_16496__.RAST.CDS.291, Bacteroides_rodentium_JCM_16496__.RAST.CDS.3626, Bacteroides_rodentium_JCM_16496__.RAST.CDS.1805, Bacteroides_rodentium_JCM_16496__.RAST.CDS.1801, Bacteroides_rodentium_JCM_16496__.RAST.CDS.2798, Bacteroides_rodentium_JCM_16496__.RAST.CDS.1803, Bacteroides_rodentium_JCM_16496__.RAST.CDS.3851, Bacteroides_rodentium_JCM_16496__.RAST.CDS.3852, Bacteroides_rodentium_JCM_16496__.RAST.CDS.1807, Bacteroides_rodentium_JCM_16496__.RAST.CDS.3625, Bacteroides_rodentium_JCM_16496__.RAST.CDS.4836, Bacteroides_rodentium_JCM_16496__.RAST.CDS.1043, Bacteroides_rodentium_JCM_16496__.RAST.CDS.3685, Bacteroides_rodentium_JCM_16496__.RAST.CDS.4837, Bacteroides_rodentium_JCM_16496__.RAST.CDS.3398, Bacteroides_rodentium_JCM_16496__.RAST.CDS.4600, Bacteroides_rodentium_JCM_16496__.RAST.CDS.1737, Bacteroides_rodentium_JCM_16496__.RAST.CDS.1272, Bacteroides_rodentium_JCM_16496__.RAST.CDS.4571, Bacteroides_rodentium_JCM_16496__.RAST.CDS.2962, Bacteroides_rodentium_JCM_16496__.RAST.CDS.4562, Bacteroides_rodentium_JCM_16496__.RAST.CDS.4557, Bacteroides_rodentium_JCM_16496__.RAST.CDS.4039, Bacteroides_rodentium_JCM_16496__.RAST.CDS.5065, Bacteroides_rodentium_JCM_16496__.RAST.CDS.3639